One subsystem of Gemmobacter-aquarius (paromita98/RECONSTRUCTION-OF-GENOME-SCALE-METABOLIC-MODEL), a genome-scale metabolic model of Paragemmobacter aquarius: 6 reactions and 6 genes.

reaction | equation | compartment | EC | gene rule | PMID
Acetyl-CoA carbon-dioxide ligase | Acetyl-CoA + carboxybiotin => Malonyl-CoA + BIOT | cytosol | 2.1.3.15 | NZ_CP028918_1_333461_334315 and NZ_CP028918_1_3348830_3347880 | -
Biotin:CoA ligase (AMP-forming) | ATP + BIOT => PPi + Biotinyl-5-AMP | cytosol | 6.3.4.15 | NZ_CP028918_1_1212629_1213342 | -
Biotinyl-5'-AMP:apo-[carboxylase] ligase (AMP-forming) | Biotinyl-5-AMP + Apo-[carboxylase] => H+ + AMP + Holo-[carboxylase] | cytosol | 6.3.4.15 | NZ_CP028918_1_1212629_1213342 | -
biotin-carboxyl-carrier-protein:carbon-dioxide ligase (ADP-forming) | ATP + H2CO3 + Holo-[carboxylase] => Phosphate + H+ + ADP + Carboxybiotin-carboxyl-carrier protein | cytosol | 6.3.4.14 | NZ_CP028918_1_1050030_1052030 or NZ_CP028918_1_2116028_2117356 or NZ_CP028918_1_889833_886393 | -
Acetyl-CoA:carbon-dioxide ligase (ADP-forming) | Acetyl-CoA + Carboxybiotin-carboxyl-carrier protein => Malonyl-CoA + Holo-[carboxylase] | cytosol | 2.1.3.15 | NZ_CP028918_1_333461_334315 and NZ_CP028918_1_3348830_3347880 | -
Biotin:apo-[acetyl-CoA:carbondioxide ligase (ADP-forming)] ligase (AMP-forming) | ATP + BIOT + Apo-[acetyl-CoA carboxylase] => PPi + H+ + AMP + Holo-[acetyl-CoA carboxylase] | cytosol | 6.3.4.15 | NZ_CP028918_1_1212629_1213342 | -

Genes: NZ_CP028918_1_1212629_1213342, NZ_CP028918_1_333461_334315, NZ_CP028918_1_3348830_3347880, NZ_CP028918_1_1050030_1052030, NZ_CP028918_1_2116028_2117356, NZ_CP028918_1_889833_886393

Subsystem: biotin-carboxyl carrier protein assembly